Chorismate biosynthesis in Rubneribacter badeniensis

Class: Metabolic intermediate biosynthesis. Proteins placed by automatic annotation (unreviewed entries).

Sub-pathway: chorismate from D-erythrose 4-phosphate and phosphoenolpyruvate
Step 2 of 7: 3-dehydroquinate synthase (EC 4.2.3.4). Genes: aroB (C2L80_03480, A0A2K2U750)
  7-phospho-2-dehydro-3-deoxy-D-arabino-heptonate = 3-dehydroquinate + phosphate [RHEA:21968]
Step 3 of 7: 3-dehydroquinate dehydratase (EC 4.2.1.10). Genes: aroQ (C2L80_03485, A0A2K2U6S8)
  3-dehydroquinate = 3-dehydroshikimate + H2O [RHEA:21096]
Step 5 of 7: shikimate kinase (EC 2.7.1.71). Genes: aroK (C2L80_10275, A0A2K2U336), aroK (C2L80_03475, A0A2K2U717)
  shikimate + ATP = 3-phosphoshikimate + ADP + H(+) [RHEA:13121]
Step 6 of 7: 3-phosphoshikimate 1-carboxyvinyltransferase (EC 2.5.1.19). Genes: aroA (C2L80_04510, A0A2K2U642)
  3-phosphoshikimate + phosphoenolpyruvate = 5-O-(1-carboxyvinyl)-3-phosphoshikimate + phosphate [RHEA:21256]
Step 7 of 7: chorismate synthase (EC 4.2.3.5). Genes: aroC (C2L80_03470, A0A2K2U6S6)
  5-O-(1-carboxyvinyl)-3-phosphoshikimate = chorismate + phosphate [RHEA:21020]
